Organism: Coprinellus micaceus. Proteins placed by automatic annotation (unreviewed entries).

Sub-pathway: D-glucuronate from myo-inositol
Step 1 of 1: inositol oxygenase (EC 1.13.99.1). Genes: FA13DRAFT_1685372 (A0A4Y7TKH8)
  myo-inositol + O2 = D-glucuronate + H2O + H(+) [RHEA:23696]

Pathway: myo-inositol degradation into D-glucuronate (polyol metabolism) in Coprinellus micaceus.
